EMBL GEMs Jannaschia seosinensis CECT 7799: Alternate Carbon Metabolism
Organism: Jannaschia seosinensis CECT 7799
102 reactions and 85 genes.
The model file names no subsystems; reactions are grouped by the subsystem or pathway that their identifiers have in BiGG, VMH, KEGG or MetaCyc, so a group may be only a fragment of its pathway.

1. 2-dehydro-D-gluconate reductase (NADH) (2DGLCNRx)
   H+ + NADH + 2-Dehydro-D-gluconate -> D-Gluconate + NAD+  (cytosol)
   Genes: WP_055663397.1 or WP_083480234.1

2. 5-dehydro-D-gluconate reductase (5DGLCNR), EC 1.1.1.69
   5-Dehydro-D-gluconate + H+ + NADPH <-> D-Gluconate + NADP+  (cytosol)
   Genes: WP_055662699.1 or WP_055662804.1

3. Gluconokinase (GNK), EC 2.7.1.12
   ATP + D-Gluconate -> 6-Phospho-D-gluconate + ADP + H+  (cytosol)
   Genes: WP_055662477.1 or WP_083480354.1

4. 2-dehydro-D-gluconate reductase (NADPH) (2DGLCNRy), EC 1.1.1.215
   H+ + NADPH + 2-Dehydro-D-gluconate -> D-Gluconate + NADP+  (cytosol)
   Genes: WP_055663397.1 or WP_083480234.1

5. Arabinose-5-phosphate isomerase (A5PISO), EC 5.3.1.13
   D-Ribulose 5-phosphate <-> D-Arabinose 5-phosphate  (cytosol)
   Genes: WP_055663266.1 or WP_055664405.1

6. N-acetylmuramate 6-phosphate hydrolase (ACM6PH), EC 4.2.1.126
   N-acetylmuramate 6-phosphate + H2O -> N-Acetyl-D-glucosamine 6-phosphate + D-Lactate  (cytosol)

7. Alcohol dehydrogenase (glycerol) (ALCD19), EC 1.1.1.72
   D-Glyceraldehyde + H+ + NADH <-> Glycerol + NAD+  (cytosol)
   Genes: WP_055662309.1

8. Glycerol kinase (GLYK), EC 2.7.1.30
   ATP + Glycerol -> ADP + Glycerol 3-phosphate + H+  (cytosol)
   Genes: WP_055664393.1

9. Aldehyde dehydrogenase (phenylacetaldehyde, NAD) (ALDD19xr), EC 1.2.1.5
   H2O + NAD+ + Phenylacetaldehyde <-> 2 H+ + NADH + Phenylacetic acid  (cytosol)
   Genes: WP_055664388.1 or WP_055664544.1

10. Phenylacetate-CoA ligase (PACCOAL), EC 6.2.1.30
   ATP + CoA + Phenylacetic acid -> AMP + Phenylacetyl-CoA + Diphosphate  (cytosol)
   Genes: WP_055662656.1 or WP_055663252.1

11. Ring 1,2-phenylacetyl-CoA epoxidase (NADPH) (PACCOAE)
   H+ + NADPH + O2 + Phenylacetyl-CoA -> H2O + NADP+ + Ring 1,2-epoxyphenylacetyl-CoA  (cytosol)

12. Ring 1,2-epoxyphenylacetyl-CoA isomerase (oxepin-CoA forming) (REPHACCOAI)
   Ring 1,2-epoxyphenylacetyl-CoA <-> 2-oxepin-2(3H)-ylideneacetyl-CoA  (cytosol)
   Genes: WP_055663254.1

13. Oxepin-CoA hydrolase/ 3-oxo-5,6-dehydrosuberyl-CoA semialdehyde dehydrogenase (NADP+) (OXCOAHDH)
   2-oxepin-2(3H)-ylideneacetyl-CoA + 2 H2O + NADP+ -> 3-oxo-5,6-dehydrosuberyl-CoA + 2 H+ + NADPH  (cytosol)
   Genes: WP_055663255.1

14. 3-oxo-5,6-dehydrosuberyl-CoA thiolase (OXDHCOAT), EC 2.3.1.223
   3-oxo-5,6-dehydrosuberyl-CoA + CoA -> 2,3-dehydroadipyl-CoA + Acetyl-CoA  (cytosol)
   Genes: WP_055663248.1 and WP_055663254.1

15. 2,3-dehydroadipyl-CoA hydratase (DHACOAH), EC 4.2.1.17
   2,3-dehydroadipyl-CoA + H2O <-> (3S)-3-Hydroxyadipyl-CoA  (cytosol)
   Genes: WP_055663978.1 or WP_055664435.1

16. 3-hydroxyadipyl-CoA dehydrogenase (NAD+) (HADPCOADH3), EC 1.1.1.35
   (3S)-3-Hydroxyadipyl-CoA + NAD+ <-> H+ + NADH + 3-Oxoadipyl-CoA  (cytosol)
   Genes: WP_055662705.1

17. Aldehyde dehydrogenase (propanal, NADP) (ALDD3y)
   H2O + NADP+ + Propanal -> 2 H+ + NADPH + Propionate (n-C3:0)  (cytosol)
   Genes: WP_055664224.1

18. Acetate-CoA ligase (ADP-forming) (ACCOAL), EC 6.2.1.13
   ATP + CoA + Propionate (n-C3:0) -> ADP + Phosphate + Propanoyl-CoA  (cytosol)
   Genes: WP_055662881.1

19. Pyruvate synthase (POR3b)
   2-Oxobutanoate + CoA + Ferredoxin (oxidized form 4:2) <-> CO2 + H+ + Propanoyl-CoA + Ferredoxin (reduced form 4:2)  (cytosol)

20. Butyraldehyde:ferredoxin oxidoreductase (BUTAFDOR)
   Butanal + H2O + Ferredoxin (oxidized form 4:2) <-> Butyrate (n-C4:0) + 3 H+ + Ferredoxin (reduced form 4:2)  (cytosol)

21. 3-methyl-2-oxopentanoate dehydrogenase (ferredoxin) (VOR3b)
   (S)-3-Methyl-2-oxopentanoate + CoA + Ferredoxin (oxidized form 4:2) <-> CO2 + H+ + 2-Methylbutanoyl-CoA + Ferredoxin (reduced form 4:2)  (cytosol)

22. Phosphate acetyltransferase (PTA2), EC 2.3.1.8
   Phosphate + Propanoyl-CoA -> CoA + Propanoyl phosphate  (cytosol)

23. Propionate kinase (PPAKr), EC 2.7.2.15
   ADP + Propanoyl phosphate <-> ATP + Propionate (n-C3:0)  (cytosol)
   Genes: WP_055664879.1 or WP_083480131.1

24. Aldehyde dehydrogenase (butanal, NAD) (ALDD4)
   Butanal + H2O + NAD+ -> Butyrate (n-C4:0) + 2 H+ + NADH  (cytosol)
   Genes: WP_055664224.1

25. Altronate hydrolase (ALTRH), EC 4.2.1.7
   D-Altronate -> 2-Dehydro-3-deoxy-D-gluconate + H2O  (cytosol)
   Genes: WP_055662374.1

26. 2-dehydro-3-deoxygluconokinase (DDGLK), EC 2.7.1.45
   2-Dehydro-3-deoxy-D-gluconate + ATP -> 2-Dehydro-3-deoxy-D-gluconate 6-phosphate + ADP + H+  (cytosol)
   Genes: WP_083480586.1

27. L-fucose isomerase (ARABDI), EC 5.3.1.3
   D Arabinose <-> D-Ribulose  (cytosol)
   Genes: WP_055664051.1

28. 3,5-cyclic-nucleotide phosphodiesterase (CDGUNPD)
   H2O + Cyclic diguanosine monophosphate -> H+ + 5-Phosphoguanylyl(3->5)guanosine  (cytosol)
   Genes: WP_055662466.1 or WP_055662875.1 or WP_055664484.1 or WP_055664766.1 or WP_083480114.1

29. Cytidine hydrolase (CYTDH), EC 3.2.2.8
   Cytidine + H2O -> Cytosine + D-Ribose  (cytosol)
   Genes: WP_055664900.1

30. Ribokinase (RBK), EC 2.7.1.15
   ATP + D-Ribose -> ADP + H+ + Alpha-D-Ribose 5-phosphate  (cytosol)
   Genes: WP_055662625.1 or WP_055664411.1 or WP_083480591.1

31. Phosphopentomutase (PPM), EC 5.4.2, 5.4.2.2, 5.4.2.7
   Alpha-D-Ribose 1-phosphate <-> Alpha-D-Ribose 5-phosphate  (cytosol)
   Genes: WP_055662492.1

32. 2,4-dihydroxyhept-2-ene-1,7-dioic acid aldolase (DHEDAA), EC 4.1.2.52
   2,4-Dihydroxyhept-2-enedioate -> Pyruvate + Succinic semialdehyde  (cytosol)
   Genes: WP_055664824.1

33. 2-dehydro-3-deoxy-6-phosphogalactonate aldolase (DDPGALA), EC 4.1.2.55
   2-Dehydro-3-deoxy-D-galactonate 6-phosphate <-> Glyceraldehyde 3-phosphate + Pyruvate  (cytosol)
   Genes: WP_055662275.1

34. Deoxyribokinase (DRBK), EC 2.7.1.15
   ATP + Deoxyribose -> 2-Deoxy-D-ribose 5-phosphate + ADP + H+  (cytosol)
   Genes: WP_083480591.1

35. Deoxyribose-phosphate aldolase (DRPA), EC 4.1.2.4
   2-Deoxy-D-ribose 5-phosphate -> Acetaldehyde + Glyceraldehyde 3-phosphate  (cytosol)
   Genes: WP_055664223.1

36. Aldehyde dehydrogenase (acetaldehyde, NAD) (ALDD2x), EC 1.2.1.5
   Acetaldehyde + H2O + NAD+ -> Acetate + 2 H+ + NADH  (cytosol)
   Genes: WP_055664224.1 or WP_055664388.1

37. Aldehyde dehydrogenase (acetaldehyde, NADP) (ALDD2y), EC 1.2.1.5
   Acetaldehyde + H2O + NADP+ -> Acetate + 2 H+ + NADPH  (cytosol)
   Genes: WP_055664224.1

38. Phosphopentomutase 2 (deoxyribose) (PPM2), EC 5.4.2.7
   2-Deoxy-D-ribose 1-phosphate <-> 2-Deoxy-D-ribose 5-phosphate  (cytosol)
   Genes: WP_055662492.1

39. Fatty acid oxidation (Butanoyl-CoA ) (FAO4)
   Butanoyl-CoA + FAD + H2O + NAD+ -> Acetoacetyl-CoA + FADH2 + H+ + NADH  (cytosol)
   Genes: WP_055663978.1 and WP_055663981.1

40. Galactarate dehydratase (GALCTD), EC 4.2.1.42
   D-Galactarate -> 5-Dehydro-4-deoxy-D-glucarate + H2O  (cytosol)
   Genes: WP_055662374.1

41. 5-dehydro-4-deoxyglucarate aldolase (GLCRAL), EC 4.1.2.20
   5-Dehydro-4-deoxy-D-glucarate -> 2-Hydroxy-3-oxopropanoate + Pyruvate  (cytosol)

42. Hydroxypyruvate isomerase (HPYRI), EC 5.3.1.22
   Hydroxypyruvate <-> 2-Hydroxy-3-oxopropanoate  (cytosol)
   Genes: WP_055662332.1

43. Tartronate semialdehyde reductase (TRSARr), EC 1.1.1.60
   2-Hydroxy-3-oxopropanoate + H+ + NADH <-> (R)-Glycerate + NAD+  (cytosol)
   Genes: WP_055662372.1 or WP_055662375.1 or WP_055663879.1

44. Galactonate dehydratase (GALCTND), EC 4.2.1.6
   D-Galactonate -> 2-Dehydro-3-deoxy-D-galactonate + H2O  (cytosol)
   Genes: WP_055662275.1

45. 2-dehydro-3-deoxygalactonokinase (DDGALK), EC 2.7.1.58
   2-Dehydro-3-deoxy-D-galactonate + ATP -> 2-Dehydro-3-deoxy-D-galactonate 6-phosphate + ADP + H+  (cytosol)
   Genes: WP_055662794.1

46. A-galactosidase (melibiose) (GALS3), EC 3.2.1.22
   H2O + Melibiose -> D-Galactose + D-Glucose  (cytosol)
   Genes: WP_055663484.1

47. Galactokinase (GALKr), EC 2.7.1.6
   ATP + D-Galactose <-> ADP + Alpha-D-Galactose 1-phosphate + H+  (cytosol)

48. UDPglucose--hexose-1-phosphate uridylyltransferase (UGLT), EC 2.7.7.12
   Alpha-D-Galactose 1-phosphate + UDPglucose <-> D-Glucose 1-phosphate + UDPgalactose  (cytosol)

49. Phosphoglucomutase (PGMT), EC 5.4.2.5
   D-Glucose 1-phosphate <-> D-Glucose 6-phosphate  (cytosol)
   Genes: WP_055662292.1

50. Alpha,alpha-trehalose-phosphate synthase (UDP-forming) (TRE6PS), EC 2.4.1.15
   D-Glucose 6-phosphate + UDPglucose -> H+ + Alpha,alpha'-Trehalose 6-phosphate + UDP  (cytosol)
   Genes: WP_055661957.1

51. Trehalose-6-phosphate hydrolase (TRE6PH), EC 3.2.1.93
   H2O + Alpha,alpha'-Trehalose 6-phosphate -> D-Glucose 6-phosphate + D-Glucose  (cytosol)
   Genes: WP_055663454.1 or WP_055664126.1 or WP_055664473.1 or WP_083480392.1

52. Xylose isomerase (XYLI2), EC 5.3.1.5
   D-Glucose <-> D-Fructose  (cytosol)
   Genes: WP_055664025.1

53. Hexokinase (D-fructose:ATP) (HEX7), EC 2.7.1.4
   ATP + D-Fructose -> ADP + D-Fructose 6-phosphate + H+  (cytosol)
   Genes: WP_055665031.1

54. Sorbitol-6-phosphate dehydrogenase (SBTPD), EC 1.1.1.140
   NAD+ + D-Sorbitol 6-phosphate <-> D-Fructose 6-phosphate + H+ + NADH  (cytosol)
   Genes: WP_055662704.1

55. Trehalose-phosphatase (TRE6PP), EC 3.1.3.12
   H2O + Alpha,alpha'-Trehalose 6-phosphate -> Phosphate + Trehalose  (cytosol)
   Genes: WP_055661957.1 or WP_083480131.1

56. Maltose trehalose isomerase (MTI), EC 5.4.99.16
   Trehalose <-> Maltose  (cytosol)
   Genes: WP_055664125.1 or WP_055664168.1

57. Amylomaltase (maltotriose) (AMALT1), EC 2.4.1.25
   Maltose + Maltotriose -> D-Glucose + Maltotetraose  (cytosol)
   Genes: WP_055664121.1

58. Amylomaltase (maltotetraose) (AMALT2), EC 2.4.1.25
   Maltose + Maltotetraose -> D-Glucose + Maltopentaose  (cytosol)
   Genes: WP_055664121.1

59. Amylomaltase (maltopentaose) (AMALT3), EC 2.4.1.25
   Maltose + Maltopentaose -> D-Glucose + Maltohexaose  (cytosol)
   Genes: WP_055664121.1

60. Amylomaltase (maltohexaose) (AMALT4), EC 2.4.1.25
   Maltose + Maltohexaose -> D-Glucose + Maltoheptaose  (cytosol)
   Genes: WP_055664121.1

61. Maltodextrin glucosidase (maltoheptaose) (MLTG5), EC 3.2.1.20
   H2O + Maltoheptaose -> D-Glucose + Maltohexaose  (cytosol)
   Genes: WP_055663454.1

62. Maltodextrin glucosidase (maltohexaose) (MLTG4), EC 3.2.1.20
   H2O + Maltohexaose -> D-Glucose + Maltopentaose  (cytosol)
   Genes: WP_055663454.1

63. Maltodextrin glucosidase (maltopentaose) (MLTG3), EC 3.2.1.74
   H2O + Maltopentaose -> D-Glucose + Maltotetraose  (cytosol)
   Genes: WP_055663454.1

64. Maltodextrin glucosidase (maltotetraose) (MLTG2)
   H2O + Maltotetraose -> D-Glucose + Maltotriose  (cytosol)
   Genes: WP_055663454.1

65. Maltodextrin glucosidase (maltotriose) (MLTG1), EC 3.2.1.20
   H2O + Maltotriose -> D-Glucose + Maltose  (cytosol)
   Genes: WP_055663454.1

66. Maltooligosyltrehalose synthase (maltotetraose) (MOTS1)
   Maltotetraose -> Maltosyltrehalose  (cytosol)

67. Maltooligosyltrehalose trehalohydrolase (maltosyltrehalose) (MOTH1)
   H2O + Maltosyltrehalose -> Maltose + Trehalose  (cytosol)
   Genes: WP_055664122.1

68. Maltooligosyltrehalose synthase (maltopentaose) (MOTS2)
   Maltopentaose -> Maltotriosyltrehalose  (cytosol)

69. Maltooligosyltrehalose trehalohydrolase (maltotriosyltrehalose) (MOTH2)
   H2O + Maltotriosyltrehalose -> Maltotriose + Trehalose  (cytosol)
   Genes: WP_055664122.1

70. Maltooligosyltrehalose synthase (maltohexaose) (MOTS3)
   Maltohexaose -> Maltotetraosyltrehalose  (cytosol)

71. Maltooligosyltrehalose trehalohydrolase (maltotetraosyltrehalose) (MOTH3)
   H2O + Maltotetraosyltrehalose -> Maltotetraose + Trehalose  (cytosol)
   Genes: WP_055664122.1

72. Maltooligosyltrehalose synthase (maltoheptaose) (MOTS4)
   Maltoheptaose -> Maltopentaosyltrehalose  (cytosol)

73. Maltooligosyltrehalose trehalohydrolase (maltopentaosyltrehalose) (MOTH4)
   H2O + Maltopentaosyltrehalose -> Maltopentaose + Trehalose  (cytosol)
   Genes: WP_055664122.1

74. UDPglucose 4-epimerase (UDPG4E), EC 5.1.3.2
   UDPglucose <-> UDPgalactose  (cytosol)
   Genes: WP_055661907.1 or WP_055661968.1 or WP_055661969.1 or WP_055662297.1 or WP_055662731.1 or WP_055663976.1

75. Glucuronate isomerase (D-glucuronate) (GUI1), EC 5.3.1.12
   D-Glucuronate <-> D-Fructuronate  (cytosol)

76. Mannonate oxidoreductase (MANAO), EC 1.1.1.57
   D-Mannonate + NAD+ <-> D-Fructuronate + H+ + NADH  (cytosol)
   Genes: WP_055664033.1

77. Glucuronate isomerase (D-galacturonate) (GUI2), EC 5.3.1.12
   D-Galacturonate <-> D-Tagaturonate  (cytosol)

78. Tagaturonate reductase (TAGURr), EC 1.1.1.58
   D-Altronate + NAD+ <-> H+ + NADH + D-Tagaturonate  (cytosol)

79. Hydroxypyruvate reductase (NADH) (HPYRRx), EC 1.1.1.81
   H+ + Hydroxypyruvate + NADH -> (R)-Glycerate + NAD+  (cytosol)
   Genes: WP_055662666.1 or WP_055662712.1 or WP_055663397.1 or WP_083480234.1

80. Hydroxypyruvate reductase (NADPH) (HPYRRy), EC 1.1.1.81
   H+ + Hydroxypyruvate + NADPH -> (R)-Glycerate + NADP+  (cytosol)
   Genes: WP_055663397.1 or WP_083480234.1

81. B-galactosidase (LACZ), EC 3.2.1.23
   H2O + Lactose -> D-Galactose + D-Glucose  (cytosol)
   Genes: WP_055662274.1

82. Lactaldehyde dehydrogenase (LCADi), EC 1.2.1.22
   H2O + L-Lactaldehyde + NAD+ -> 2 H+ + L-Lactate + NADH  (cytosol)
   Genes: WP_055662309.1 or WP_055664224.1 or WP_055664388.1

83. Lacaldehyde reductase (S-propane-1,2-diol forming) (LCARS), EC 1.1.1.77
   H+ + L-Lactaldehyde + NADH <-> (S)-Propane-1,2-diol + NAD+  (cytosol)
   Genes: WP_055663199.1

84. 2-methylcitrate dehydratase (MCITD), EC 4.2.1.79
   2-Methylcitrate -> Cis-2-Methylaconitate + H2O  (cytosol)

85. 2-methylisocitrate dehydratase (MICITDr), EC 4.2.1.99
   Cis-2-Methylaconitate + H2O <-> Methylisocitrate  (cytosol)
   Genes: WP_055661912.1

86. Methylmalonyl-CoA mutase (MMM)
   Succinyl-CoA -> (S)-Methylmalonyl-CoA  (cytosol)
   Genes: WP_055661994.1

87. Methylmalonyl-CoA decarboxylase (MMCD), EC 4.1.1.9
   H+ + (S)-Methylmalonyl-CoA -> CO2 + Propanoyl-CoA  (cytosol)

88. Methylmalonyl-CoA epimerase (MME), EC 5.1.99.1
   (R)-Methylmalonyl-CoA <-> (S)-Methylmalonyl-CoA  (cytosol)
   Genes: WP_055663391.1

89. Methylmalonyl-CoA mutase (MMM2), EC 5.4.99.2
   Succinyl-CoA -> (R)-Methylmalonyl-CoA  (cytosol)
   Genes: WP_055661994.1

90. D-mannonate hydrolyase (MNNH), EC 4.2.1.8
   D-Mannonate -> 2-Dehydro-3-deoxy-D-gluconate + H2O  (cytosol)
   Genes: WP_055664032.1

91. Phosphoglycolate phosphatase (PGLYCP), EC 3.1.3.18
   2-Phosphoglycolate + H2O -> Glycolate + Phosphate  (cytosol)
   Genes: WP_055662611.1 or WP_083480105.1 or WP_083480648.1

92. Phosphomannomutase (PMANM), EC 5.4.2.8
   D-Mannose 1-phosphate <-> D-Mannose 6-phosphate  (cytosol)
   Genes: WP_055663823.1 or WP_055665040.1

93. Sucrose hydrolyzing enzyme (SUCR), EC 3.2.1.48
   H2O + Sucrose -> D-Fructose + D-Glucose  (cytosol)
   Genes: WP_055663454.1

94. Uridine hydrolase (URIH), EC 3.2.2.3
   H2O + Uridine -> D-Ribose + Uracil  (cytosol)
   Genes: WP_055664900.1

95. Xylose isomerase (XYLI1), EC 5.3.1.5
   D-Xylose <-> D-Xylulose  (cytosol)
   Genes: WP_055664025.1

96. Xylulokinase (XYLK), EC 2.7.1.17
   ATP + D-Xylulose -> ADP + H+ + D-Xylulose 5-phosphate  (cytosol)
   Genes: WP_055664024.1

97. Formyl-CoA Transferase (FORCT), EC 2.8.3.16
   Formyl-CoA + Oxalate <-> Formate + Oxalyl-CoA  (cytosol)
   Genes: WP_055663744.1

98. Oxalyl-CoA decarboxylase (OXCDC), EC 4.1.1.8
   H+ + Oxalyl-CoA -> CO2 + Formyl-CoA  (cytosol)

99. Gamma-glutamyl-gamma aminobutyric acid dehydrogenase (GGGABADr), EC 1.2.1.-
   Gamma-glutamyl-gamma-butyraldehyde + H2O + NADP+ <-> Gamma-glutamyl-gamma aminobutyric acid + 2 H+ + NADPH  (cytosol)
   Genes: WP_055664388.1

100. Gamma-glutamyl-gamma-aminobutyric acid hydrolase (GGGABAH), EC 3.5.1.94
   Gamma-glutamyl-gamma aminobutyric acid + H2O -> 4-Aminobutanoate + L-Glutamate  (cytosol)
   Genes: WP_055662394.1

101. Gamma glutamyl putrescine synthase (GGPTRCS), EC 6.3.1.11
   ATP + L-Glutamate + Putrescine -> ADP + Gamma-glutamyl-putrescine + H+ + Phosphate  (cytosol)
   Genes: WP_055664118.1

102. Gamma glutamyl putrescine oxidase (GGPTRCO)
   Gamma-glutamyl-putrescine + H2O + O2 -> Gamma-glutamyl-gamma-butyraldehyde + Hydrogen peroxide + Ammonium  (cytosol)
   Genes: WP_055664117.1

Genes: WP_055663397.1, WP_083480234.1, WP_055662699.1, WP_055662804.1, WP_055663266.1, WP_055664405.1, WP_055662881.1, WP_055662309.1, WP_055664388.1, WP_055664544.1, WP_055664224.1, WP_055662374.1, WP_055664121.1, WP_055664051.1, WP_055662466.1, WP_055662875.1, WP_055664484.1, WP_055664766.1, WP_083480114.1, WP_055664900.1, WP_055662794.1, WP_083480586.1, WP_055662275.1, WP_055663978.1, WP_055664435.1, WP_055664824.1, WP_083480591.1, WP_055664223.1, WP_055663981.1, WP_055663744.1, WP_055663484.1, WP_055662394.1, WP_055664117.1, WP_055664118.1, WP_055664393.1, WP_055662477.1, WP_083480354.1, WP_055662705.1, WP_055665031.1, WP_055662332.1, WP_055662666.1, WP_055662712.1, WP_055662274.1, WP_055663199.1, WP_055664033.1, WP_055661912.1, WP_055663454.1, WP_055663391.1, WP_055661994.1, WP_055664032.1, WP_055664122.1, WP_055664125.1, WP_055664168.1, WP_055663255.1, WP_055663248.1, WP_055663254.1, WP_055662656.1, WP_055663252.1, WP_055662611.1, WP_083480105.1, WP_083480648.1, WP_055662292.1, WP_055663823.1, WP_055665040.1, WP_055664879.1, WP_083480131.1, WP_055662492.1, WP_055662625.1, WP_055664411.1, WP_055662704.1, WP_055664126.1, WP_055664473.1, WP_083480392.1, WP_055661957.1, WP_055662372.1, WP_055662375.1, WP_055663879.1, WP_055661907.1, WP_055661968.1, WP_055661969.1, WP_055662297.1, WP_055662731.1, WP_055663976.1, WP_055664025.1, WP_055664024.1